Organism: Candidatus Koribacter versatilis Ellin345. Proteins placed by automatic annotation (unreviewed entries).

Sub-pathway: N(2)-acetyl-L-ornithine from L-glutamate
Step 3 of 4: N-acetyl-gamma-glutamyl-phosphate reductase (EC 1.2.1.38). Genes: argC (Acid345_4161, Q1IIY9)
  N-acetyl-L-glutamate 5-semialdehyde + phosphate + NADP(+) = N-acetyl-L-glutamyl 5-phosphate + NADPH + H(+) [RHEA:21588]
Step 4 of 4: acetylornithine transaminase (EC 2.6.1.11). Genes: argD (Acid345_0626, Q1IU19)
  N(2)-acetyl-L-ornithine + 2-oxoglutarate = N-acetyl-L-glutamate 5-semialdehyde + L-glutamate [RHEA:18049]

Sub-pathway: carbamoyl phosphate from bicarbonate
Step 1 of 1: carbamoyl-phosphate synthase (glutamine-hydrolyzing) (EC 6.3.5.5). Genes: carA (Acid345_2194, Q1IPK5)
  hydrogencarbonate + L-glutamine + 2 ATP + H2O = carbamoyl phosphate + L-glutamate + 2 ADP + phosphate + 2 H(+) [RHEA:18633]
  L-glutamine + H2O = L-glutamate + NH4(+) [RHEA:15889]

Sub-pathway: L-arginine from L-ornithine and carbamoyl phosphate
Step 1 of 3: ornithine carbamoyltransferase (EC 2.1.3.3). Genes: argF (Acid345_4159, Q1IIZ1), argF (Acid345_1819, Q1IQN0)
  carbamoyl phosphate + L-ornithine = L-citrulline + phosphate + H(+) [RHEA:19513]

Pathway: L-arginine biosynthesis (amino-acid biosynthesis) in Candidatus Koribacter versatilis Ellin345.
